# Solute transport > primary active transport > ABC superfamily > ABC2 family

Organism: Arabidopsis thaliana
Source: MapMan bin assignment (PLAZA 5.0)

Solute transport > primary active transport > ABC superfamily > ABC2 family > subfamily ABCA transporter (12):
ABCA1, ABCA10, ABCA11, ABCA12, ABCA2, ABCA3, ABCA4, ABCA5, ABCA6, ABCA7, ABCA8, ABCA9

Solute transport > primary active transport > ABC superfamily > ABC2 family > subfamily ABCG transporter (44):
ABCG34, ABCG5, ABCG3, ABCG24, ABCG30, ABCG40, ABCG15, ABCG20, ABCG31, ABCG1, ABCG19, ABCG18, ABCG25, ABCG17, ABCG4, ABCG39, ABCG21, PEN3, ABCG29, ABCG27, ABCG16, ABCG13, ABCG22, ABCG33, ABCG23,
ABCG11, ABCG28, ABCG7, ABCG8, ABCG42, ABCG32, ABCG10, ABCG41, ABCG6, ABCG2, ABCG43, ABCG35, ABCG9, ABCG12, NAP12, ABCG37, ABCG26, ABCG38, ABCG14

Identifier: 24.1.3.2
Parent bin: Solute transport > primary active transport > ABC superfamily
Child terms with annotated genes: Solute transport > primary active transport > ABC superfamily > ABC2 family > subfamily ABCA transporter (12); Solute transport > primary active transport > ABC superfamily > ABC2 family > subfamily ABCG transporter (44)
